GMP biosynthesis in Pseudomonas chlororaphis

Class: Purine metabolism. Proteins placed by automatic annotation (unreviewed entries).

Sub-pathway: GMP from XMP (L-Gln route)
Step 1 of 1: GMP synthase (glutamine-hydrolyzing) (EC 6.3.5.2). Genes: guaA (VM99_12475, A0A0G3GC94)
  XMP + L-glutamine + ATP + H2O = GMP + L-glutamate + AMP + diphosphate + 2 H(+) [RHEA:11680]
